Base excision repair - Mycetohabitans rhizoxinica
KEGG pathway brh03410
Organism: Mycetohabitans rhizoxinica (Prokaryotes > Bacteria > Betaproteobacteria > Mycetohabitans)
Derived from the reference map by orthology, which does not show that the pathway is active here.
Class: Genetic Information Processing > Replication and repair

[Genes]
  RBRH_01335: Endonuclease III (EC 4.2.99.18) [K10773; EC 3.2.2.-, 4.2.99.18]
  RBRH_02389: Uracil-DNA glycosylase (EC 3.2.2.-) [K03648; EC 3.2.2.27]
  RBRH_02144: A/G-specific adenine DNA glycosylase (EC 3.2.2.-) [K03575; EC 3.2.2.31]
  RBRH_02145: Formamidopyrimidine-DNA glycosylase (EC 3.2.2.23) [K10563; EC 3.2.2.23, 4.2.99.18]
  RBRH_03959: DNA-3-methyladenine glycosylase II (EC 3.2.2.21) [K01247; EC 3.2.2.21]
  RBRH_01345: DNA-3-methyladenine glycosylase (EC 3.2.2.20) [K01246; EC 3.2.2.20]
  RBRH_00320: Uracil DNA glycosylase superfamily protein [K21929; EC 3.2.2.27]
  RBRH_02797: Uracil DNA glycosylase superfamily protein [K21929; EC 3.2.2.27]
  RBRH_03390: Uracil DNA glycosylase superfamily protein [K21929; EC 3.2.2.27]
  RBRH_00998: Exodeoxyribonuclease III (EC 3.1.11.2) [K01142; EC 3.1.11.2]
  RBRH_03802: Exodeoxyribonuclease III (EC 3.1.11.2) [K01142; EC 3.1.11.2]
  RBRH_01169: DNA polymerase I (EC 2.7.7.7) [K02335; EC 2.7.7.7]
  RBRH_03836: Single-stranded-DNA-specific exonuclease recJ (EC 3.1.-.-) [K07462; EC 3.1.-.-]
  RBRH_03584: NAD-dependent DNA ligase (EC 6.5.1.2) [K01972; EC 6.5.1.2]
